Isoleucine, leucine, valine biosynthesis in Fastidiosipila sanguinis CCUG 47711

Genome GCF_002998295.1 (Clostridia); 1 of 11 orthologous groups present.

- IlvB, Acetolactate synthase large subunit (COG0028; EC 2.2.1.6): C5Q98_RS07650 (WP_205728433.1, 577 aa)
  2 pyruvate + H(+) = (2S)-2-acetolactate + CO2
Not found in this genome: IlvA (COG1171), IlvH (COG0440), IlvC (COG0059), IlvD (COG0129), LeuA (COG0119), LeuC (COG0065), LeuD (COG0066), IlvE (COG0115), AspB (COG0436), TyrB (COG1448)
